Organism: Nitrosopumilus zosterae. Proteins placed by automatic annotation (unreviewed entries).

Member: 5,8-dihydroxy-2-naphthoate synthase (EC 4.1.99.29). Genes: mqnD (NZNM25_00900, A0A2S2KNU7)
  cyclic dehypoxanthinylfutalosinate = 1,4-dihydroxy-6-naphthoate + dihydroxyacetone [RHEA:33087]
Other members. Genes: menA (NZNM25_13230, A0A2S2KS87)

Pathway: menaquinone biosynthesis (quinol/quinone metabolism) in Nitrosopumilus zosterae.
